Glycolate biosynthesis in Caenimonas sedimenti

Class: Organic acid metabolism. Proteins placed by automatic annotation (unreviewed entries).

Sub-pathway: glycolate from 2-phosphoglycolate
Step 1 of 1: phosphoglycolate phosphatase (EC 3.1.3.18). Genes: FN976_18145 (A0A562ZNL4)
  2-phosphoglycolate + H2O = glycolate + phosphate [RHEA:14369]
